Phospholipid metabolism in Thalassoglobus polymorphus

Class: Lipid metabolism. Proteins placed by automatic annotation (unreviewed entries).

Member: acyl phosphate:glycerol-3-phosphate acyltransferase (EC 2.3.1.275). Genes: plsY (Mal48_17040, A0A517QLD7)
  an acyl phosphate + sn-glycerol 3-phosphate = a 1-acyl-sn-glycero-3-phosphate + phosphate [RHEA:34075]
Member: phosphate acyltransferase (EC 2.3.1.274). Genes: plsX (Mal48_09500, A0A517QJE8)
  a fatty acyl-[ACP] + phosphate = an acyl phosphate + holo-[ACP] [RHEA:42292]
